A pathway in Canis familiaris.

Steps of the pathway:
- [MOCO biosynthesis] leads to Moco (inactive)
- Moco (inactive) is converted to Moco (active) (catalysed by MOCOS; linked disease: Xanthinuria, type II; Rhea 42637; PMID 23539623)
- Moco (active) binds Moco:XDH complex
- Moco (active) binds Moco:AO complex
- auglurant inhibits GRM5 (negative allosteric modulator; PMID 28939686)
- auglurant is converted to 6-oxopyrimidine (M1) (catalysed by Moco:XDH complex, Moco:AO complex; Oxidation; PMID 28939686)
- [Methionine metabolism and disorders] leads to Methionine
- Ribose-5-P is converted to PRPP + Phosphoribosylpyrophosphate synthetase superactivity (catalysed by PRPS1, PRPPs; linked disease: Phosphoribosylpyrophosphate synthetase 1 defects)
- PRPP leads to 5-PRA (dashed line)
- PRPP is converted to SAICARP (dashed line)
- 5-PRA + (ATP, Gln) + Mg²⁺ is converted to GAR + (ADP, P(i)) (catalysed by GART; Rhea 17454; This reaction will be updated by Rhea end of July)
- GAR + N(10)-formyl-THF is converted to FGAR + THF (catalysed by GART; Rhea 15054)
- FGAR + (ATP, Gln, H₂O) + Mg²⁺ is converted to FGAM + (ADP, Glu, P(i)) (catalysed by PFAS; Rhea 17130)
- FGAM + ATP + Mg²⁺ is converted to AIR + (ADP, P(i)) (catalysed by GART; Rhea 23032)
- AIR + (ATP, HCO3 -) + Mg²⁺ is converted to CAIR + (ADP, P(i)) (catalysed by PAICS(E1); Rhea 10794)
- CAIR is converted to AIR (Rhea 10793)
- CAIR + (ATP, Asp) + Mg²⁺ is converted to SACAIR + (ADP, P(i)) (catalysed by PAICS(E2); Rhea 22629)
- SACAIR is converted to CAIR (Rhea 22630)
- SACAIR is converted to AICARP + Fumarate (catalysed by ADSL; Rhea 23921)
- AICARP leads to AICARP (dashed line)
- AICARP is converted to AICA-riboside
- AICARP is converted to FAICARP (catalysed by ATIC; linked disease: AICAr transformylase/ IMP cyclohydrolase deficiency; Rhea 22193)
- FAICARP is converted to IMP (catalysed by ATIC; linked disease: AICAr transformylase/ IMP cyclohydrolase deficiency; Rhea 18447)
- IMP is converted to S-AMP (catalysed by ADSS2; Rhea 15754)
- IMP is converted to XMP (catalysed by IMPDH1; linked disease: IMP dehydrogenase deficiency; Rhea 11709)
- IMP is converted to Inosine (Rhea 27719)
- S-AMP is converted to Succinyladenosine
- S-AMP is converted to AMP (catalysed by ADSL; linked disease: Adenyl- succinate lyase deficiency; Rhea 16854)
- AMP is converted to ADP (Rhea 11462)
- AMP is converted to IMP (catalysed by AMPD1; linked disease: AMP deaminase deficiency; Rhea 14778)
- AMP is converted to Adenosine (Rhea 29376)
- ADP is converted to ATP (Rhea 30657)
- ADP is converted to dADP (catalysed by RR, RRM2B; linked disease: Mitochondrial ribonucleotide reductase subunit 2 deficiency; Rhea 28036)
- ATP + Methionine is converted to SAM (catalysed by MAT2A; Rhea 21081)
- dADP is converted to dATP (Rhea 27675)
- dADP is converted to dAMP (Rhea 23102)
- dAMP is converted to 2'-Deoxyadenosine (Rhea 29372)
- 2'-Deoxyadenosine is converted to Adenine + 2'-deoxyinosine (catalysed by PNP; Rhea 27743)
- Adenine is converted to AMP (catalysed by APRT; linked disease: Adenine phospho- ribosyltransferase deficiency; Rhea 16611)
- Adenine is converted to 2,8-Dihydroxyadenine (catalysed by XDH)
- Adenosine is converted to Inosine (catalysed by ADA; linked disease: Adenosine deaminase deficiency; Rhea 24409)
- Adenosine is converted to Adenine (catalysed by PNP; linked disease: Purine nucleoside phosphorylase deficiency; Rhea 18670)
- Inosine is converted to Hypoxanthine (catalysed by PNP; linked disease: Purine nucleoside phosphorylase deficiency; Rhea 16658)
- Hypoxanthine is converted to IMP (catalysed by HPRT1; linked disease: Lesch-Nyhan Syndrome, Kelley-Seegmiller syndrome; Rhea 17975)
- Hypoxanthine is converted to Xanthine (catalysed by XDH; linked disease: Xanthinuria, Type I; Rhea 24671)
- Xanthine is converted to Urate (catalysed by XDH; linked disease: Xanthinuria, Type I; Rhea 16670)
- XMP is converted to GMP (Rhea 18302)
- XMP is converted to Xanthosine (Rhea 28531)
- GMP is converted to GDP (Rhea 20781)
- GMP is converted to Guanosine (Rhea 27715)
- GDP is converted to GTP (Rhea 29865)
- GDP is converted to dGDP (catalysed by RR; Rhea 28032)
- dGDP is converted to dGTP (Rhea 27691)
- dGDP is converted to dGMP (Rhea 12699)
- dGMP is converted to 2-Deoxyguanosine (Rhea 19203)
- 2-Deoxyguanosine is converted to dGMP (catalysed by DGUOK; linked disease: Deoxyguanosine kinase deficiency; Rhea 19202)
- 2-Deoxyguanosine is converted to Guanine (catalysed by PNP; linked disease: Purine nucleoside phosphorylase deficiency; Rhea 27739)
- Guanine is converted to GMP (catalysed by HPRT1; linked disease: Lesch-Nyhan syndrome; LNS; Rhea 25426)
- Guanine is converted to Xanthine (Rhea 14666)
- Guanosine is converted to Guanine (catalysed by PNP; linked disease: Purine nucleoside phosphorylase deficiency; Rhea 13234)
- Xanthosine is converted to Xanthine (catalysed by PNP; linked disease: Purine nucleoside phosphorylase deficiency; Rhea 27639)
- SAICARP is converted to SAICA-riboside
- SAICARP is converted to AICARP (catalysed by ADSL; linked disease: Adenyl- succinate lyase deficiency; Rhea 23921)
- Glu stimulates GRM5 (Activation of receptor by L-Glu)
- PRPP + (Gln, H₂O) + Mg²⁺ is converted to 5-PRA + (Glu, P(i)) (catalysed by PPAT; Rhea 14907)
- Mercaptopurine + SAM is converted to 6-methylthiopurine (catalysed by TPMT; linked disease: Thiopurine S-methyltransferase deficiency; Rhea 12610)
- RRM2B leads to RR (dashed line)
- ITP is converted to IMP (catalysed by ITPA; linked disease: Inosine triphosphatase deficiency; Rhea 29400)
- 2'-deoxyinosine is converted to Hypoxanthine (catalysed by PNP; linked disease: Purine nucleoside phosphorylase deficiency; Rhea 27751)

Gene products (22): MOCOS, APRT, RRM2B, ATIC, ADA, ADSL, GRM5, MAT2A, PRPS1, ADSS2, IMPDH1, HPRT1, DGUOK, AMPD1, PNP, ITPA, PPAT, TPMT, XDH, GART, PFAS, PAICS

Small molecules: Moco (CHEBI:82685), PRPP (CHEBI:17111), ATP (CHEBI:30616), XMP (CHEBI:57464), Methionine (CHEBI:57844), SAICARP (CHEBI:58443), Mg²⁺ (Wikidata Q26987404), AICA-riboside (CHEBI:28498), 6-oxopyrimidine (M1) (InChIKey ORGWVAZZJZJVPV-UHFFFAOYSA-N), 5-PRA (CHEBI:58681), AMP (CHEBI:456215), Xanthosine (CHEBI:18107), 2'-Deoxyadenosine (CHEBI:17256), Inosine (CHEBI:17596), GDP (CHEBI:58189), Ribose-5-P (CHEBI:52742), 6-methylthiopurine (CHEBI:28279), SAICA-riboside (CHEBI:18319), dGDP (CHEBI:58595), Succinyladenosine (CHEBI:71169), dATP (CHEBI:61404), ATP (Wikidata Q80863), AICARP (CHEBI:58475), 2,8-Dihydroxyadenine (Wikidata Q4596812), dADP (CHEBI:57667), Adenosine (CHEBI:16335), dAMP (CHEBI:58245), Gln (Wikidata Q181619), ITP (CHEBI:61402), Hypoxanthine (CHEBI:17368), Guanosine (CHEBI:16750), auglurant (InChIKey RBAHIIPVJVMACF-UHFFFAOYSA-N), SAM (CHEBI:59789), S-AMP (CHEBI:57567), H₂O (CHEBI:15377), Xanthine (CHEBI:17712), ADP (CHEBI:456216), GTP (CHEBI:37565), dGTP (CHEBI:16497), Mercaptopurine (CHEBI:50667), Urate (CHEBI:17775), Moco (inactive) (CHEBI:171302), Adenine (CHEBI:16708), Guanine (CHEBI:16235), dGMP (CHEBI:57673), FAICARP (CHEBI:58467), 2-Deoxyguanosine (CHEBI:17172), GMP (CHEBI:58115), 2'-deoxyinosine (CHEBI:28997), IMP (CHEBI:58053), PRPP (CHEBI:58017), GAR (CHEBI:58457), FGAR (CHEBI:58426), FGAM (CHEBI:58478), AIR (CHEBI:137981), CAIR (CHEBI:77657), SACAIR (CHEBI:58443), ADP (Wikidata Q185253), Glu (CHEBI:16015), P(i) (Wikidata Q177811), N(10)-formyl-THF (Wikidata Q27098160), THF (Wikidata Q168453), HCO3 - (Wikidata Q409202), Asp (Wikidata Q178450), Fumarate (Wikidata Q139857), Moco (active) (CHEBI:82685)

Pathway name: Purine metabolism and related disorders
Organism: Canis familiaris. WikiPathways WP4224.
This pathway was inferred from Homo sapiens pathway WP4224.gpml (WP4224_r140400) with a 90.0% conversion rate.
Classified as: disease pathway; purine metabolic pathway; adenylosuccinase lyase deficiency; Lesch-Nyhan syndrome; inborn error of purine-pyrimidine metabolism pathway; adenine phosphoribosyltransferase deficiency; xanthinuria type II pathway; mitochondrial DNA depletion syndrome 3; purine nucleoside phosphorylase deficiency pathway; adenosine deaminase deficiency; adenosine monophosphate deaminase deficiency pathway; Lesch-Nyhan syndrome pathway

Overview of purine metabolism and related diseases. Disorders resulting from an enzyme defect are highlighted in pink, metabolic markers are highlighted in red. Arrows indicate the directionality of chemical conversions.

On the right, the biosynthesis of IMP is depicted in more detail (adapted from: https://en.wikipedia.org/wiki/Purine_metabolism).
The color scheme for this part of the pathway is as follows: enzymes (black), coenzymes (light orange), regular substrates/metabolites (blue), additional substrates (dark green), metal ions(turquoise), inorganic molecules (light purple).

This pathway was inspired by Ed. 5, Chapter 13 from the book of Blau (Ed. 4 Chapter 41) (ISBN 9783030677268). A similar version without the disorders and with biomarkers visualised with arrows can be found here.

Proteins on this pathway have targeted assays available vH₂Oia the CPTAC Assay Portal

Linked pathways: MOCO biosynthesis; Methionine metabolism and disorders
Diagram labels: Example reaction with AO and XO involved (related to exogeneous metabolism); Example reaction of thiopurine metabolism (related to exogeneous metabolism); 8 steps involved (see right for details); Subunit of
Notes on components:
- Moco: molybdenum, cofactor for XDH and ADO enzymes
- AO: Aldehyde oxidase (AO) is a metabolizing enzyme, located in the cytosolic compartment of tissues in many organisms. AO catalyzes the oxidation of aldehydes into carboxylic acid, and in addition, catalyzes the hydrozylation of some heterocycles.[1] It can also catalyze the oxidation of both cytochrome P450 (CYP450) and monoamine oxidase (MAO) intermediate products. AO plays a very important role in the metabolization of numerous drugs.
- AO: "Aldehyde oxidase (AO) and xanthine oxidase (XO) belong to a family of molybdo-flavoenzymes that catalyze the oxidation of nitrogen-containing aromatic heterocycles." [PMID:28939686]
- 6-oxopyrimidine (M1): Oxidize version of auglurant, N-(5-fluoropyridin-2-yl)-6-methyl-4-((6-oxo)1,6-dihydropyrimidin-5-yloxy)picolinamide, aka VU0652922; structure drawn based on Fig. 1 [PMID:28939686]
- 5-PRA: ChEBI for 5-phospho-β-D-ribosylamine that is used in the conversion from 5-PRA to GAR. The ChEBI for 5-PRA in the conversion from PRPP to 5-PRA is 58089 (5-phospho-D-ribosylamine)
- ADA: aka Adenosine deaminase
- GRM5: Metabotropic glutamate receptor 5
- ITP: is a nucleoside triphosphate(4−)
- ADSS2: Adenylosuccinate synthetase isozyme 2
- auglurant: VU0424238 (VU238, auglurant) aka N-(5-fluoropyridin-2-yl)-6-methyl-4-(pyrimidin-5-yloxy)picolinamide
- SAM: aka S-adenosyl-L-methionine
- S-AMP: succinyladenosine monophosphate
- H₂O: Inorganic molecules
- Moco (inactive): "In addition to the dithiolene sulfurs of the pterin moiety and two oxo groups, the molybdenum atom of Moco needs the addition of a terminal inorganic sulfur to provide enzyme activity to these enzymes (55). This final step is catalyzed by the Moco sulfurase protein (ABA3 in plants and HMCS in humans) " [PMID:23539623]. HMCS is an alternative name for MOCOS (in UniProt, https://www.uniprot.org/uniprotkb/Q96EN8/entry)
- RR: ribonucleotide reductase
- GAR: ChEBI identifier will be replaced and updated by RHEA end of July
- P(i): Inorganic molecules
- HCO3 -: Inorganic molecules
- XDH: aka Xanthine oxidase; "Aldehyde oxidase (AO) and xanthine oxidase (XO) belong to a family of molybdo-flavoenzymes that catalyze the oxidation of nitrogen-containing aromatic heterocycles." [PMID:28939686]
- Moco (active): "In addition to the dithiolene sulfurs of the pterin moiety and two oxo groups, the molybdenum atom of Moco needs the addition of a terminal inorganic sulfur to provide enzyme activity to these enzymes (55). This final step is catalyzed by the Moco sulfurase protein (ABA3 in plants and HMCS in humans) " [PMID:23539623]. HMCS is an alternative name for MOCOS (in UniProt, https://www.uniprot.org/uniprotkb/Q96EN8/entry)
Literature for components:
- 6-oxopyrimidine (M1): PMID 28939686
- auglurant: PMID 28939686
References:
- R. Mendel (2013) The Molybdenum Cofactor J. Biol. Chem.. PMID 23539623
- Su, H et al. (2014) Chapter 5 Combined Immune Deficiencies https://doi.org/10.1016/B978-0-12-405546-9.00005-4. DOI 10.1016/B978-0-12-405546-9.00005-4
- Crouch RD et al. (2017) Species-Specific Involvement of Aldehyde Oxidase and Xanthine Oxidase in the Metabolism of the Pyrimidine-Containing mGlu5-Negative Allosteric Modulator VU0424238 (Auglurant). Drug Metab Dispos. PMID 28939686
- Blau, N. et al. (2014) 'Physician's Guide to the Diagnosis, Treatment, and Follow-Up of Inherited Metabolic Diseases, Chapter 41 ISBN 978-3-642-40337-8,. PMID 9783642403361